Organism: Lactuca sativa
Source: MapMan bin assignment (PLAZA 5.0)

Genes assigned to this bin (1):
- Lsat_1_v5_gn_9_15400

MapMan bin: Vesicle trafficking > endocytic trafficking > ESCRT-mediated sorting > ESCRT-II complex > component VPS25
Identifier: 22.4.1.2.2
Parent bin: Vesicle trafficking > endocytic trafficking > ESCRT-mediated sorting > ESCRT-II complex
